HOMOLOGY (hanpo-GEM): Galactose metabolism
Organism: Ogataea polymorpha
9 reactions and 8 genes.

1. alpha-glucosidase, EC 3.2.1.10, 3.2.1.20
   H2O + maltose -> 2 D-glucose  (cytoplasm)
   Genes: Hanpo2_15360 or Hanpo2_15360 or Hanpo2_15360 or Hanpo2_15360 or Hanpo2_15360 or Hanpo2_15360
   Note: Included by getModelFromHomology

2. hexokinase (D-glucose:ATP), EC 2.7.1.1, 2.7.1.2
   ATP + D-glucose -> ADP + D-glucose 6-phosphate + H+  (cytoplasm)
   Genes: Hanpo2_99403 or Hanpo2_51058 or Hanpo2_51058
   Note: Included by getModelFromHomology

3. phosphoglucomutase, EC 5.4.2.2
   D-glucose 6-phosphate <-> D-glucose 1-phosphate  (cytoplasm)
   Genes: Hanpo2_102034 or Hanpo2_102034
   Note: Included by getModelFromHomology

4. UTP-glucose-1-phosphate uridylyltransferase, EC 2.7.7.9
   D-glucose 1-phosphate + H+ + UTP <-> diphosphate + UDP-D-glucose  (cytoplasm)
   Genes: Hanpo2_17354
   Note: Included by getModelFromHomology

5. hexokinase (D-fructose:ATP), EC 2.7.1.1
   ATP + D-fructose -> ADP + D-fructose 6-phosphate + H+  (cytoplasm)
   Genes: Hanpo2_51058 or Hanpo2_51058
   Note: Included by getModelFromHomology

6. phosphofructokinase, EC 2.7.1.11
   ATP + D-fructose 6-phosphate -> ADP + D-fructose 1,6-bisphosphate + H+  (cytoplasm)
   Genes: Hanpo2_15722 or Hanpo2_16992 or Hanpo2_15722 or (Hanpo2_16992 and Hanpo2_15722) or Hanpo2_16992
   Note: Included by getModelFromHomology

7. hexokinase (D-mannose:ATP), EC 2.7.1.1
   ATP + D-mannose -> ADP + D-mannose 6-phosphate + H+  (cytoplasm)
   Genes: Hanpo2_51058 or Hanpo2_51058
   Note: Included by getModelFromHomology

8. phosphofructokinase (s7p), EC 2.7.1.11
   ATP + sedoheptulose 7-phosphate -> ADP + H+ + sedoheptulose 1,7-bisphosphate  (cytoplasm)
   Genes: Hanpo2_15722 or Hanpo2_16992 or Hanpo2_15722 or (Hanpo2_16992 and Hanpo2_15722) or Hanpo2_16992
   Note: Included by getModelFromHomology

9. phosphopentomutase, EC 5.4.2.2, 5.4.2.7
   alpha-D-ribose 1-phosphate(2-) <-> ribose-5-phosphate  (cytoplasm)
   Genes: Hanpo2_102034 or Hanpo2_102034 or Hanpo2_75847
   Note: Included by getModelFromHomology